Organism: Senna tora. Proteins placed by automatic annotation (unreviewed entries).

Member: tRNA (guanine(46)-N(7))-methyltransferase (EC 2.1.1.33). Genes: G2W53_031123 (A0A834TGV6)
  guanosine(46) in tRNA + S-adenosyl-L-methionine = N(7)-methylguanosine(46) in tRNA + S-adenosyl-L-homocysteine [RHEA:42708]
Other members. Genes: G2W53_043850 (A0A834W5B8)

Pathway: N(7)-methylguanine-tRNA biosynthesis (trna modification) in Senna tora.
